Organism: Bathymodiolus thermophilus thioautotrophic gill symbiont EPR9N, genome GCF_003711265.1 (Gammaproteobacteria); 12 of 14 orthologous groups of one pathway present.

- GlnS, Glutamyl-tRNA synthetase (COG0008; EC 6.1.1.17): MS2017_RS04295 (WP_122951375.1, 463 aa), MS2017_RS08850 (WP_122951952.1, 556 aa)
  tRNA(Glu) + L-glutamate + ATP = L-glutamyl-tRNA(Glu) + AMP + diphosphate
- HemA, Glutamyl-tRNA reductase (COG0373; EC 1.2.1.70): MS2017_RS03125 (WP_122951229.1, 417 aa)
  (S)-4-amino-5-oxopentanoate + tRNA(Glu) + NADP(+) = L-glutamyl-tRNA(Glu) + NADPH + H(+)
- HemL, Glutamate-1-semialdehyde aminotransferase (COG0001; EC 5.4.3.8): MS2017_RS08900 (WP_122951956.1, 427 aa)
  (S)-4-amino-5-oxopentanoate = 5-aminolevulinate
- HemB, Delta-aminolevulinic acid dehydratase (porphobilinogen synthase) (COG0113; EC 4.2.1.24): MS2017_RS07105 (WP_122951756.1, 330 aa)
  2 5-aminolevulinate = porphobilinogen + 2 H2O + H(+)
- HemC, Porphobilinogen deaminase (COG0181; EC 2.5.1.61): MS2017_RS02575 (WP_122951153.1, 302 aa)
  4 porphobilinogen + H2O = hydroxymethylbilane + 4 NH4(+)
- HemD, Uroporphyrinogen-III synthase (COG1587; EC 4.2.1.75): MS2017_RS08615 (WP_122951932.1, 243 aa)
  hydroxymethylbilane = uroporphyrinogen III + H2O
- HemE, Uroporphyrinogen-III decarboxylase (COG0407; EC 4.1.1.37): MS2017_RS10815 (WP_122952185.1, 344 aa)
  uroporphyrinogen III + 4 H(+) = coproporphyrinogen III + 4 CO2
- HemF, Coproporphyrinogen III oxidase, oxygen-dependent (COG0408; EC 1.3.3.3): MS2017_RS05960 (WP_122951586.1, 302 aa)
  coproporphyrinogen III + O2 + 2 H(+) = protoporphyrinogen IX + 2 CO2 + 2 H2O
- HemN, Coproporphyrinogen III oxidase, SAM-dependent (COG0635; EC 1.3.98.3): MS2017_RS08855 (WP_071565056.1, 368 aa)
  coproporphyrinogen III + 2 S-adenosyl-L-methionine = protoporphyrinogen IX + 2 5'-deoxyadenosine + 2 L-methionine + 2 CO2
- HemJ, Protoporphyrinogen oxidase HemJ (COG1981; EC 1.3.99.-): MS2017_RS02755 (WP_122951180.1, 140 aa)
- HemH, Protoheme ferro-lyase (ferrochelatase) (COG0276; EC 4.99.1.1): MS2017_RS05470 (WP_122951528.1, 325 aa)
- CysG2, Siroheme synthase (precorrin-2 oxidase/ferrochelatase domain) (COG1648; EC 1.3.1.76): MS2017_RS02020 (WP_122952209.1, 463 aa)
  precorrin-2 + NAD(+) = sirohydrochlorin + NADH + 2 H(+)
Not found in this genome: FldA (COG0716), HemY (COG1232)

Pathway or system: Heme biosynthesis.
